Fructose and mannose metabolism - Sphingomonas sabuli
KEGG pathway ssau00051
Organism: Sphingomonas sabuli (Prokaryotes > Bacteria > Alphaproteobacteria > Sphingomonas)
Genes are placed on KEGG's reference pathway by orthology. The organism may not use every step.
Only part of this genome's gene assignments is listed here.
Class: Metabolism > Carbohydrate metabolism

## GDP-Man biosynthesis, Fru-6P => GDP-Man (module M01000, complete in this genome)
(1) D-Fructose 6-phosphate <=> D-Mannose 6-phosphate. D-Mannose 6-phosphate <=> D-Fructose 6-phosphate (R00772, EC 5.3.1.8). Catalysed by mannose-6-phosphate isomerase: H8M03_05560; mannose-1-phosphate guanylyltransferase / mannose-6-phosphate isomerase: H8M03_05565.
(2) D-Mannose 6-phosphate <=> D-Mannose 1-phosphate. Reaction R01818.
(3) D-Mannose 1-phosphate => GDP-mannose. GTP + D-Mannose 1-phosphate <=> Diphosphate + GDP-mannose (R00885, EC 2.7.7.13). Catalysed by mannose-1-phosphate guanylyltransferase / mannose-6-phosphate isomerase: H8M03_05565.

## Further reactions
  D-Fructose 1,6-bisphosphate => D-Fructose 6-phosphate. D-Fructose 1,6-bisphosphate + H2O <=> D-Fructose 6-phosphate + Orthophosphate (R00762, EC 3.1.3.11). Catalysed by fructose-1,6-bisphosphatase II / sedoheptulose-1,7-bisphosphatase: glpX (H8M03_09240).
  D-Allose 6-phosphate <=> D-Allulose 6-phosphate (R09030, EC 5.3.1.6). Catalysed by ribose 5-phosphate isomerase B: rpiB (H8M03_00480).

## Modules complete in this genome
  GDP-Man biosynthesis, Fru-6P => GDP-Man (M01000)
